Organism: Patiriisocius marinistellae. Proteins placed by automatic annotation (unreviewed entries).

Sub-pathway: chorismate from D-erythrose 4-phosphate and phosphoenolpyruvate
Step 3 of 7: 3-dehydroquinate dehydratase (EC 4.2.1.10). Genes: aroQ (ULMS_20550, A0A5J4FV24)
  3-dehydroquinate = 3-dehydroshikimate + H2O [RHEA:21096]
Step 5 of 7: shikimate kinase (EC 2.7.1.71). Genes: aroK (ULMS_22200, A0A5J4FZP1)
  shikimate + ATP = 3-phosphoshikimate + ADP + H(+) [RHEA:13121]
Step 6 of 7: 3-phosphoshikimate 1-carboxyvinyltransferase (EC 2.5.1.19). Genes: aroA (ULMS_24450, A0A5J4FW27)
  3-phosphoshikimate + phosphoenolpyruvate = 5-O-(1-carboxyvinyl)-3-phosphoshikimate + phosphate [RHEA:21256]
Step 7 of 7: chorismate synthase (EC 4.2.3.5). Genes: aroC (ULMS_18910, A0A5J4FWK6)
  5-O-(1-carboxyvinyl)-3-phosphoshikimate = chorismate + phosphate [RHEA:21020]

Pathway: chorismate biosynthesis (metabolic intermediate biosynthesis) in Patiriisocius marinistellae.
